# Multi-process regulation > G-protein-dependent signalling > G-protein coupled receptor (GPCR)

Organism: Olea europaea
Source: MapMan bin assignment (PLAZA 5.0)

Genes assigned to this bin (2):
- Oeu036787.2
- Oeu024208.1

Identifier: 27.9.1
Parent bin: Multi-process regulation > G-protein-dependent signalling
